# Coenzyme metabolism > tetrahydrofolate metabolism > p-aminobenzoate biosynthesis > aminodeoxychorismate synthase

Organism: Zea mays
Source: MapMan bin assignment (PLAZA 5.0)

Genes assigned to this bin (1):
- LOC103629593 (probable aminodeoxychorismate synthase, chloroplastic)

Identifier: 7.5.1.1
Parent bin: Coenzyme metabolism > tetrahydrofolate metabolism > p-aminobenzoate biosynthesis
